Organism: Magnolia biondii
Source: MapMan bin assignment (PLAZA 5.0)

Genes assigned to this bin (2):
- MBI05_g16450_MAGBIO
- MBI17_g12239_MAGBIO

MapMan bin: Chromatin organisation > histone chaperone activities > FACT histone chaperone complex > component SPT16
Identifier: 12.2.2.1
Parent bin: Chromatin organisation > histone chaperone activities > FACT histone chaperone complex
